A KEGG organism pathway
Organism: Mustela lutreola (European mink) (Eukaryotes > Animals > Mammals > Carnivora)
Genes are placed on KEGG's reference pathway by orthology. The organism may not use every step.

Interactions and regulation (reference wiring, genes placed by orthology):
  Key: -> activation, -| inhibition, => induced expression, =| repressed expression, --- binding, -+- dissociation, ..> indirect effect, -/- lost interaction, ... state change.
  DRD2/CNR1 -> GNAI3 group (GNAI3, GNAI2, GNAI1, GNAO1)
  Calcium cation --- CALM2 group (CALM2, CALML6, CALM3, CALML4, CALM1, 131838058 [CALM], 131839863 [CALM])
  CALM2 group -> ADCY1 group (ADCY1, ADCY2, ADCY3, ADCY4, ADCY5, ADCY6, ADCY7, ADCY8, ADCY9)
  ADCY1 group -> 3',5'-Cyclic AMP
  3',5'-Cyclic AMP -> RAPGEF3/RAPGEF4
  RAPGEF3/RAPGEF4 -> RAP1A/RAP1B
  MRAS -| RAPGEF5
  RAPGEF5 -> RAP1A/RAP1B
  GDP --- RAP1A/RAP1B
  DOCK4 -> RAP1A/RAP1B
  RAP1GAP -> RAP1A/RAP1B
  RAP1A/RAP1B -> APBB1IP; ARAP3; the complex of SRC + FARP2; the complex of VAV3/VAV2/VAV1 + TIAM1; AFDN; KRIT1; RGS14; RASSF5; PRKD2/PRKD1/PRKD3; BRAF; MAP2K3/MAP2K6; PIK3CD group (PIK3CD, PIK3CB, PIK3CA, PIK3R3, PIK3R2, PIK3R1); PLCE1
  RAP1A/RAP1B -| ID1; RALGDS
  RALGDS -> RALA/RALB; RAC1/RAC2/RAC3
  ID1 -| THBS1
  ARAP3 -> RHOA/131811641 [RHOA]
  RHOA/131811641 [RHOA] -> ACTG1/ACTB
  APBB1IP -> TLN1/TLN2; PFN4 group (PFN4, PFN1, PFN2, PFN3); VASP/ENAH/EVL
  TLN1/TLN2 -> ITGA2B/ITGB3
  VASP/ENAH/EVL -> ACTG1/ACTB
  PFN4 group -> ACTG1/ACTB
  the complex of SRC + FARP2 -> CDC42 group (CDC42, 131810066 [CDC42], 131811594 [CDC42], 131833155 [CDC42])
  CDC42 group -> ACTG1/ACTB; the complex of PRKCZ/PRKCI + PARD6B/PARD6G/PARD6A + PARD3
  RASSF5 -> ITGAL group (ITGAL, ITGAM, ITGB2, ITGB1)
  RGS14 -> ITGAL group
  KRIT1 -> CTNNB1
  CTNNB1 -> CDH1/131818685 [CDH1]
  AFDN -> CTNND1
  AFDN -| SIPA1
  SIPA1 -> RAP1A/RAP1B
  CTNND1 -> CDH1/131818685 [CDH1]
  the complex of VAV3/VAV2/VAV1 + TIAM1 -> RAC1/RAC2/RAC3
  RAC1/RAC2/RAC3 -> the complex of PRKCZ/PRKCI + PARD6B/PARD6G/PARD6A + PARD3
  PIK3CD group -> AKT3/AKT2/AKT1
  MAP2K3/MAP2K6 -> MAPK13 group (MAPK13, MAPK14, MAPK12, MAPK11)
  BRAF -> MAP2K1/MAP2K2
  MAP2K1/MAP2K2 -> MAPK1/MAPK3 (phosphorylation)
  PRKD2/PRKD1/PRKD3 -> ITGAL group
  F2R group (F2R, F2RL3, P2RY1, LPAR1, LPAR2, LPAR3, LPAR4, LPAR5, ADORA2A, ADORA2B) -> 131807579 [GNAS]/131840487 [GNAS]/131840488 [GNAS]; GNAQ
  GNAQ -> PLCB1 group (PLCB1, PLCB4, PLCB3, PLCB2)
  PLCB1 group -> Diacylglycerol; Calcium cation
  Calcium cation -> RASGRP2
  RASGRP2 -> RAP1A/RAP1B
  Diacylglycerol -> RASGRP3
  RASGRP3 -> RAP1A/RAP1B
  131807579 [GNAS]/131840487 [GNAS]/131840488 [GNAS] -> ADCY1 group
  SIPA1L1 -> RAP1A/RAP1B
  SIPA1L2 -> RAP1A/RAP1B
  EGF group (EGF, FGF1, FGF2, FGF9, FGF5, FGF20, FGF16, FGF4, FGF3, FGF22, FGF8, FGF10, FGF18, FGF17, FGF7, FGF6, FGF19, FGF21, FGF23, NGF, INS, IGF1, PDGFA, PDGFB, PDGFC, PDGFD, CSF1, KITLG, VEGFA, VEGFB, PGF, VEGFC, VEGFD, HGF, ANGPT1, ANGPT2, ANGPT4, EFNA4, EFNA3, EFNA1, EFNA2, EFNA5) -> EGFR group (EGFR, FGFR1, FGFR2, FGFR3, FGFR4, NGFR, INSR, IGF1R, PDGFRA, PDGFRB, CSF1R, KIT, FLT1, FLT4, KDR, MET, TEK, EPHA2)
  EGFR group -> PLCB1 group; CRKL/CRK
  CRKL/CRK -> RAPGEF1
  RAPGEF1 -> RAP1A/RAP1B
  CDH1/131818685 [CDH1] -> RAPGEF1
  BCAR1 -> CRKL/CRK
  CTNNB1 -> MAGI1/MAGI2/MAGI3
  MAGI1/MAGI2/MAGI3 -> RAPGEF2/RAPGEF6
  RAPGEF2/RAPGEF6 -> RAP1A/RAP1B
  LAT -> the complex of LCP2 + FYB1 + SKAP1
  PLCG1 -> Diacylglycerol; Calcium cation
  Diacylglycerol -> PRKCA/PRKCB/PRKCG
  PRKCA/PRKCB/PRKCG -> PRKD2/PRKD1/PRKD3
  PRKD2/PRKD1/PRKD3 -> RAP1A/RAP1B
  the complex of LCP2 + SKAP1 -> RAP1A/RAP1B
  GTP --- RAP1A/RAP1B
  HRAS group (HRAS, KRAS, NRAS, RRAS, 131810524 [NRAS]) -> BRAF; RAF1; PLCE1
  HRAS group --- GTP
  RAF1 -> MAP2K1/MAP2K2

Genes:
  PIK3CD (131809015): phosphatidylinositol 4,5-bisphosphate 3-kinase catalytic subunit delta isoform isoform X1 [K00922; EC 2.7.1.153]
  PIK3CB (131824589): phosphatidylinositol 4,5-bisphosphate 3-kinase catalytic subunit beta isoform isoform X1 [K00922; EC 2.7.1.153]
  PIK3CA (131824847): phosphatidylinositol 4,5-bisphosphate 3-kinase catalytic subunit alpha isoform [K00922; EC 2.7.1.153]
  PLCG1 (131807620): 1-phosphatidylinositol 4,5-bisphosphate phosphodiesterase gamma-1 isoform X1 [K01116; EC 3.1.4.11]
  CTNNB1 (131824424): catenin beta-1 [K02105]
  CALM2 (131808503): calmodulin-2 [K02183]
  CALML6 (131810396): calmodulin-like protein 6 [K02183]
  CALM3 (131817928): calmodulin-3 [K02183]
  CALML4 (131835976): calmodulin-like protein 4 isoform X1 [K02183]
  CALM1 (131836771): calmodulin-1 isoform X1 [K02183]
  131838058: calmodulin-like protein 3 [K02183]
  131839863: calmodulin-like [K02183]
  NGF (131810037): beta-nerve growth factor [K02582]
  NGFR (131816506): tumor necrosis factor receptor superfamily member 16 [K02583]
  PIK3R3 (131810162): phosphatidylinositol 3-kinase regulatory subunit gamma isoform X1 [K02649]
  PIK3R2 (131823754): phosphatidylinositol 3-kinase regulatory subunit beta [K02649]
  PIK3R1 (131832309): phosphatidylinositol 3-kinase regulatory subunit alpha isoform X1 [K02649]
  PRKCA (131815964): protein kinase C alpha type [K02677; EC 2.7.11.13]
  HRAS (131818337): GTPase HRas isoform X1 [K02833]
  F2R (131832374): proteinase-activated receptor 1 [K03914]
  DRD2 (131836043): D(2) dopamine receptor isoform X1 [K04145]
  F2RL3 (131825758): proteinase-activated receptor 4 isoform X1 [K04236]
  PARD3 (131838311): partitioning defective 3 homolog isoform X1 [K04237]
  ADORA2A (131811475): adenosine receptor A2a [K04266]
  ADORA2B (131816857): adenosine receptor A2b [K04267]
  P2RY1 (131824971): P2Y purinoceptor 1 [K04270]
  LPAR4 (131821366): lysophosphatidic acid receptor 4 [K04275]
  CNR1 (131833614): cannabinoid receptor 1 [K04277]
  LPAR1 (131812225): lysophosphatidic acid receptor 1 [K04289]
  LPAR2 (131823817): lysophosphatidic acid receptor 2 isoform X1 [K04291]
  LPAR3 (131809675): lysophosphatidic acid receptor 3 [K04294]
  RAPGEF4 (131827087): Rap guanine nucleotide exchange factor 4 [K04351]
  RAP1A (131810068): ras-related protein Rap-1A [K04353]
  EGF (131829316): pro-epidermal growth factor [K04357]
  FGF9 (131813822): fibroblast growth factor 9 [K04358]
  FGF5 (131819956): fibroblast growth factor 5 [K04358]
  FGF20 (131820615): fibroblast growth factor 20 [K04358]
  FGF16 (131821509): fibroblast growth factor 16 [K04358]
  FGF4 (131822740): fibroblast growth factor 4 [K04358]
  FGF3 (131822741): fibroblast growth factor 3 [K04358]
  FGF22 (131823154): fibroblast growth factor 22 isoform X1 [K04358]
  FGF8 (131830281): fibroblast growth factor 8 [K04358]
  FGF10 (131831722): fibroblast growth factor 10 [K04358]
  FGF18 (131831909): fibroblast growth factor 18 [K04358]
  FGF17 (131834291): fibroblast growth factor 17 [K04358]
  FGF7 (131836265): fibroblast growth factor 7 isoform X1 [K04358]
  FGF6 (131839915): fibroblast growth factor 6 [K04358]
  PDGFA (131819467): platelet-derived growth factor subunit A isoform X1 [K04359]
  EGFR (131829150): epidermal growth factor receptor isoform X1 [K04361; EC 2.7.10.1]
  FGFR1 (131820646): fibroblast growth factor receptor 1 isoform X1 [K04362; EC 2.7.10.1]
  PDGFRA (131824031): platelet-derived growth factor receptor alpha [K04363; EC 2.7.10.1]
  BRAF (131829849): serine/threonine-protein kinase B-raf isoform X1 [K04365; EC 2.7.11.1]
  RAF1 (131824239): RAF proto-oncogene serine/threonine-protein kinase isoform X1 [K04366; EC 2.7.11.1]
  MAP2K1 (131835957): dual specificity mitogen-activated protein kinase kinase 1 isoform X1 [K04368; EC 2.7.12.2]
  MAP2K2 (131823312): dual specificity mitogen-activated protein kinase kinase 2 [K04369; EC 2.7.12.2]
  MAPK1 (131811758): mitogen-activated protein kinase 1 [K04371; EC 2.7.11.24]
  MAPK3 (131820131): mitogen-activated protein kinase 3 [K04371; EC 2.7.11.24]
  RAC1 (131819826): ras-related C3 botulinum toxin substrate 1 isoform X1 [K04392]
  CDC42 (131808912): cell division control protein 42 homolog isoform X1 [K04393]
  131810066: cell division control protein 42 homolog [K04393]
  131811594: cell division control protein 42 homolog [K04393]
  131833155: cell division control protein 42 homolog [K04393]
  MAP2K3 (131816095): dual specificity mitogen-activated protein kinase kinase 3 [K04432; EC 2.7.12.2]
  MAP2K6 (131816040): dual specificity mitogen-activated protein kinase kinase 6 isoform X1 [K04433; EC 2.7.12.2]
  CRKL (131811098): crk-like protein [K04438]
  CRK (131816057): adapter molecule crk isoform X1 [K04438]
  MAPK13 (131834189): mitogen-activated protein kinase 13 isoform X1 [K04441; EC 2.7.11.24]
  MAPK14 (131834191): mitogen-activated protein kinase 14 isoform X1 [K04441; EC 2.7.11.24]
  MAPK12 (131839655): mitogen-activated protein kinase 12 isoform X1 [K04441; EC 2.7.11.24]
  MAPK11 (131839656): mitogen-activated protein kinase 11 [K04441; EC 2.7.11.24]
  AKT3 (131815063): RAC-gamma serine/threonine-protein kinase isoform X1 [K04456; EC 2.7.11.1]
  AKT2 (131817507): RAC-beta serine/threonine-protein kinase isoform X1 [K04456; EC 2.7.11.1]
  AKT1 (131837056): RAC-alpha serine/threonine-protein kinase [K04456; EC 2.7.11.1]
  131811641: transforming protein RhoA-like [K04513]
  RHOA (131823928): transforming protein RhoA [K04513]
  INS (131817733): insulin isoform X1 [K04526]
  INSR (131823456): insulin receptor isoform X1 [K04527; EC 2.7.10.1]
  GNAO1 (131818465): guanine nucleotide-binding protein G(o) subunit alpha isoform X1 [K04534]
  GNAI3 (131810079): guanine nucleotide-binding protein G(i) subunit alpha-3 [K04630]
  GNAI2 (131823969): guanine nucleotide-binding protein G(i) subunit alpha-2 [K04630]
  GNAI1 (131829305): guanine nucleotide-binding protein G(i) subunit alpha-1 isoform X1 [K04630]
  131807579: neuroendocrine secretory protein 55 [K04632]
  131840487: LOW QUALITY PROTEIN: guanine nucleotide-binding protein G(s) subunit alpha isoforms XLas-like [K04632]
  131840488: guanine nucleotide-binding protein G(s) subunit alpha isoform X1 [K04632]
  GNAQ (131812467): guanine nucleotide-binding protein G(q) subunit alpha [K04634]
  ID1 (131807958): DNA-binding protein inhibitor ID-1 [K04680]
  IGF1R (131835676): insulin-like growth factor 1 receptor [K05087; EC 2.7.10.1]
  PDGFRB (131831763): platelet-derived growth factor receptor beta isoform X1 [K05089; EC 2.7.10.1]
  CSF1R (131831759): macrophage colony-stimulating factor 1 receptor [K05090; EC 2.7.10.1]
  KIT (131824017): mast/stem cell growth factor receptor Kit isoform X1 [K05091; EC 2.7.10.1]
  FGFR2 (131830605): fibroblast growth factor receptor 2 isoform X1 [K05093; EC 2.7.10.1]
  FGFR3 (131827098): fibroblast growth factor receptor 3 isoform X1 [K05094; EC 2.7.10.1]
  FGFR4 (131831964): fibroblast growth factor receptor 4 isoform X1 [K05095; EC 2.7.10.1]
  FLT1 (131814136): vascular endothelial growth factor receptor 1 isoform X1 [K05096; EC 2.7.10.1]
  FLT4 (131832669): vascular endothelial growth factor receptor 3 isoform X1 [K05097; EC 2.7.10.1]
  KDR (131824009): vascular endothelial growth factor receptor 2 isoform X1 [K05098; EC 2.7.10.1]
  MET (131829655): hepatocyte growth factor receptor isoform X1 [K05099; EC 2.7.10.1]
  EPHA2 (131809364): ephrin type-A receptor 2 [K05103; EC 2.7.10.1]
  TEK (131813238): angiopoietin-1 receptor isoform X1 [K05121; EC 2.7.10.1]
  GRIN1 (131812507): glutamate receptor ionotropic, NMDA 1 isoform X1 [K05208]
  GRIN2A (131819881): glutamate receptor ionotropic, NMDA 2A isoform X1 [K05209]
  GRIN2B (131839014): glutamate receptor ionotropic, NMDA 2B [K05210]
  VEGFA (131834629): vascular endothelial growth factor A, long form [K05448]
  VEGFC (131820340): vascular endothelial growth factor C [K05449]
  VEGFD (131821520): vascular endothelial growth factor D [K05449]
  PDGFC (131831691): platelet-derived growth factor C isoform X1 [K05450]
  PDGFD (131834784): platelet-derived growth factor D isoform X1 [K05450]
  CSF1 (131809395): macrophage colony-stimulating factor 1 isoform X1 [K05453]
  IGF1 (131839335): insulin-like growth factor I isoform X1 [K05459]
  HGF (131829310): hepatocyte growth factor isoform X1 [K05460]
  KITLG (131839236): kit ligand isoform X1 [K05461]
  EFNA4 (131814357): ephrin-A4 [K05462]
  EFNA3 (131814358): ephrin-A3 isoform X1 [K05462]
  EFNA1 (131814647): ephrin-A1 [K05462]
  EFNA2 (131823190): ephrin-A2 [K05462]
  EFNA5 (131832511): ephrin-A5 isoform X1 [K05462]
  ANGPT1 (131826503): angiopoietin-1 isoform X1 [K05465]
  ANGPT2 (131820333): angiopoietin-2 isoform X1 [K05466]
  ANGPT4 (131807915): angiopoietin-4 isoform X1 [K05467]
  MAGI2 (131829300): membrane-associated guanylate kinase, WW and PDZ domain-containing protein 2 isoform X1 [K05629]
  MAGI1 (131824103): membrane-associated guanylate kinase, WW and PDZ domain-containing protein 1 isoform X1 [K05631]
  131818685: cadherin 1, type 1, E-cadherin [K05689]
  CDH1 (131818928): cadherin-1 [K05689]
  CTNND1 (131812884): catenin delta-1 isoform X1 [K05690]
  ACTG1 (131816144): actin, cytoplasmic 2 [K05692]
  ACTB (131820100): actin, cytoplasmic 1 [K05692]
  AFDN (131833346): afadin isoform X1 [K05702]
  SRC (131807708): proto-oncogene tyrosine-protein kinase Src isoform X1 [K05704; EC 2.7.10.2]
  ITGAL (131819303): integrin alpha-L isoform X1 [K05718]
  ITGB1 (131838306): integrin beta-1 [K05719]
  BCAR1 (131817944): LOW QUALITY PROTEIN: breast cancer anti-estrogen resistance protein 1 [K05726]
  VAV3 (131810028): guanine nucleotide exchange factor VAV3 isoform X1 [K05730]
  VAV2 (131812504): guanine nucleotide exchange factor VAV2 isoform X1 [K05730]
  VAV1 (131823393): proto-oncogene vav isoform X1 [K05730]
  TIAM1 (131825301): rho guanine nucleotide exchange factor TIAM1 isoform X1 [K05731]
  ENAH (131814328): protein enabled homolog isoform X1 [K05746]
  PFN4 (131807301): profilin-4 [K05759]
  PFN1 (131816016): profilin-1 [K05759]
  PFN2 (131825004): profilin-2 isoform X1 [K05759]
  PFN3 (131831363): profilin-3 [K05759]
  PLCB1 (131808069): 1-phosphatidylinositol 4,5-bisphosphate phosphodiesterase beta-1 isoform X1 [K05858; EC 3.1.4.11]
  PLCB4 (131808080): 1-phosphatidylinositol 4,5-bisphosphate phosphodiesterase beta-4 isoform X1 [K05858; EC 3.1.4.11]
  PLCB3 (131814631): 1-phosphatidylinositol 4,5-bisphosphate phosphodiesterase beta-3 [K05858; EC 3.1.4.11]
  PLCB2 (131836105): 1-phosphatidylinositol 4,5-bisphosphate phosphodiesterase beta-2 isoform X1 [K05858; EC 3.1.4.11]
  PLCE1 (131828627): 1-phosphatidylinositol 4,5-bisphosphate phosphodiesterase epsilon-1 isoform X1 [K05860; EC 3.1.4.11]
  PRKCI (131824877): protein kinase C iota type [K06069; EC 2.7.11.13]
  PRKD2 (131818457): protein kinase D [K06070; EC 2.7.11.13]
  PRKD1 (131836426): protein kinase D [K06070; EC 2.7.11.13]
  PRKD3 (131840522): protein kinase D [K06070; EC 2.7.11.13]
  FARP2 (131827242): FERM, ARHGEF and pleckstrin domain-containing protein 2 isoform X1 [K06082]
  PARD6B (131807580): partitioning defective 6 homolog beta isoform X1 [K06093]
  PARD6G (131811115): partitioning defective 6 homolog gamma [K06093]
  PARD6A (131818528): partitioning defective 6 homolog alpha isoform X1 [K06093]
  MAGI3 (131808945): membrane-associated guanylate kinase-related [K06112]
  TLN1 (131812767): talin-1 isoform X1 [K06271]
  TLN2 (131835890): talin-2 isoform X1 [K06271]
  VASP (131818796): vasodilator-stimulated phosphoprotein isoform X1 [K06274]
  RAPGEF1 (131812612): rap guanine nucleotide exchange factor 1 isoform X1 [K06277]
  ITGAM (131819539): integrin alpha-M isoform X1 [K06461]
  ITGB2 (131825470): integrin beta-2 [K06464]
  ITGA2B (131816536): integrin alpha-IIb isoform X1 [K06476]
  ITGB3 (131816001): integrin beta-3 [K06493]
  LCP2 (131831899): lymphocyte cytosolic protein 2 [K07361]
  LAT (131819447): LOW QUALITY PROTEIN: linker for activation of T-cells family member 1 [K07362]
  KRAS (131838926): GTPase KRas isoform X1 [K07827]
  NRAS (131810307): GTPase NRas isoform X1 [K07828]
  131810524: LOW QUALITY PROTEIN: GTPase NRas-like [K07828]
  RRAS (131817465): ras-related protein R-Ras [K07829]
  MRAS (131824584): ras-related protein M-Ras isoform X1 [K07831]
  RALA (131829133): ras-related protein Ral-A [K07834]
  RALB (131826917): ras-related protein Ral-B [K07835]
  RAP1B (131839131): ras-related protein Rap-1b [K07836]
  RAC2 (131839444): ras-related C3 botulinum toxin substrate 2 isoform X1 [K07860]
  RAC3 (131816825): ras-related C3 botulinum toxin substrate 3 isoform X1 [K07861]
  SIPA1 (131815572): signal-induced proliferation-associated gene 1 [K08013]
  RAPGEF3 (131838837): rap guanine nucleotide exchange factor 3 isoform X1 [K08014]
  RASSF5 (131814403): Ras association domain-containing protein 5 [K08015]
  RAPGEF2 (131831843): rap guanine nucleotide exchange factor 2 isoform X1 [K08018]
  RAPGEF5 (131829491): Rap guanine nucleotide exchange factor 5 [K08019]
  RAPGEF6 (131832007): rap guanine nucleotide exchange factor 6 isoform X1 [K08020]
  ADCY1 (131829179): adenylate cyclase type 1 isoform X1 [K08041; EC 4.6.1.1]
  ADCY2 (131831568): adenylate cyclase type 2 isoform X1 [K08042; EC 4.6.1.1]
  ADCY3 (131807291): adenylate cyclase type 3 isoform X1 [K08043; EC 4.6.1.1]
  ADCY4 (131836404): adenylate cyclase type 4 isoform X1 [K08044; EC 4.6.1.1]
  ADCY5 (131824632): adenylate cyclase type 5 isoform X1 [K08045; EC 4.6.1.1]
  ADCY6 (131838820): adenylate cyclase type 6 [K08046; EC 4.6.1.1]
  ADCY7 (131818734): adenylate cyclase type 7 isoform X1 [K08047; EC 4.6.1.1]
  ADCY8 (131826395): adenylate cyclase type 8 isoform X1 [K08048; EC 4.6.1.1]
  ADCY9 (131819927): adenylate cyclase type 9 [K08049; EC 4.6.1.1]
  LPAR5 (131838449): lysophosphatidic acid receptor 5 [K08390]
  RALGDS (131813170): ral guanine nucleotide dissociation stimulator isoform X1 [K08732]
  RASGRP2 (131814933): RAS guanyl-releasing protein 2 isoform X1 [K12361]
  RASGRP3 (131840530): ras guanyl-releasing protein 3 isoform X1 [K12362]
  ARAP3 (131832183): arf-GAP with Rho-GAP domain, ANK repeat and PH domain-containing protein 3 isoform X1 [K12490]
  THBS1 (131836095): thrombospondin-1 [K16857]
  VEGFB (131814601): vascular endothelial growth factor B isoform X1 [K16858]
  PGF (131836866): placenta growth factor isoform X1 [K16859]
  PDGFB (131839489): platelet-derived growth factor subunit B isoform X1 [K17386]
  DOCK4 (131829634): dedicator of cytokinesis protein 4 [K17697]
  FYB1 (131831684): FYN binding protein [K17698]
  SKAP1 (131816862): src kinase associated phosphoprotein 1 [K17699]
  RAP1GAP (131809343): RAP1 GTPase activating protein 1 [K17700]
  SIPA1L1 (131836913): signal-induced proliferation-associated 1 like protein 1 [K17701]
  SIPA1L2 (131829081): signal-induced proliferation-associated 1 like protein 2 [K17702]
  SIPA1L3 (131818401): signal-induced proliferation-associated 1 like protein 3 [K17703]
  APBB1IP (131838141): amyloid beta A4 precursor protein-binding family B member 1-interacting protein [K17704]
  KRIT1 (131829359): krev interaction trapped protein 1 [K17705]
  RGS14 (131831973): regulator of G-protein signaling 14 [K17706]
  FGF1 (131832196): fibroblast growth factor 1 isoform X1 [K18496]
  FGF2 (131828225): LOW QUALITY PROTEIN: fibroblast growth factor 2 [K18497]
  PRKCZ (131808860): protein kinase C zeta type isoform X1 [K18952; EC 2.7.11.13]
  PRKCB (131819600): protein kinase C beta type isoform X1 [K19662; EC 2.7.11.13]
  PRKCG (131818861): protein kinase C gamma type [K19663; EC 2.7.11.13]
  FGF23 (131838416): fibroblast growth factor 23 [K22428]
  FGF21 (131818352): fibroblast growth factor 21 [K22429]
  FGF19 (131822739): fibroblast growth factor 19 [K22603]
  EVL (131836982): Ena/VASP-like protein [K23487]

The pathway described above: Rap1 signaling pathway - Mustela lutreola (European mink)
KEGG pathway mlk04015
Class: Environmental Information Processing > Signal transduction

Rap1 is a small GTPase that controls diverse processes, such as cell adhesion, cell-cell junction formation and cell polarity. Like all G proteins, Rap1 cycles between an inactive GDP-bound and an active GTP-bound conformation. A variety of extracellular signals control this cycle through the regulation of several unique guanine nucleotide exchange factors (GEFs) and GTPase activating proteins (GAPs). Rap1 plays a dominant role in the control of cell-cell and cell-matrix interactions by regulating the function of integrins and other adhesion molecules in various cell types. Rap1 also regulates MAP kinase (MAPK) activity in a manner highly dependent on the context of cell types.
